Plant polysaccharide degradation in Aeromonas veronii TH0426
Subsystem of AGORA2 Aeromonas veronii TH0426, a genome-scale metabolic model of Aeromonas veronii TH0426, version 2.01. It holds 3 reactions and 1 gene.

1. a-galactosidase (melibiose) (GALS3), EC 3.2.1.22
   H2O + Melibiose => D-Galactose + D-glucose  (cytosol)
   Genes: Aeromonas_veronii_TH0426__.RAST.CDS.2045
   MetaNetX MNXR93706

2. a-galactosidase (stachyose) (STYSGH), EC 3.2.1.22
   H2O + Stachyose <=> D-Galactose + Raffinose  (cytosol)
   Genes: Aeromonas_veronii_TH0426__.RAST.CDS.2045
   MetaNetX MNXR35877

3. Raffinose galactohydrolase (RAFGH), EC 3.2.1.22
   H2O + Raffinose => D-Galactose + Sucrose  (cytosol)
   Genes: Aeromonas_veronii_TH0426__.RAST.CDS.2045
   MetaNetX MNXR32322